O-Antigen repeat unit biosynthesis - Agarivorans sediminis
KEGG pathway agz00542
Organism: Agarivorans sediminis (Prokaryotes > Bacteria > other Gammaproteobacteria > Agarivorans)
Projected from a reference pathway through KEGG orthologs, so not all of it need apply to this organism.
Class: Metabolism > Glycan biosynthesis and metabolism

Genes:
M0C34_07215: undecaprenyl-phosphate alpha-N-acetylglucosaminyl 1-phosphate transferase [K02851; EC 2.7.8.33, 2.7.8.35]
